L-tryptophan biosynthesis in Stutzerimonas nosocomialis

Class: Amino-acid biosynthesis. Proteins placed by automatic annotation (unreviewed entries).

Sub-pathway: L-tryptophan from chorismate
Step 1 of 5: anthranilate synthase (EC 4.1.3.27). Genes: trpE (DN820_12415, A0A5R9QD83)
  chorismate + L-glutamine = anthranilate + pyruvate + L-glutamate + H(+) [RHEA:21732]
Step 2 of 5: anthranilate phosphoribosyltransferase (EC 2.4.2.18). Genes: trpD (DN820_12405, A0A5R9QD67)
  N-(5-phospho-beta-D-ribosyl)anthranilate + diphosphate = 5-phospho-alpha-D-ribose 1-diphosphate + anthranilate [RHEA:11768]
Step 3 of 5: phosphoribosylanthranilate isomerase (EC 5.3.1.24). Genes: trpF (DN820_02835, A0A5R9QJE7)
  N-(5-phospho-beta-D-ribosyl)anthranilate = 1-(2-carboxyphenylamino)-1-deoxy-D-ribulose 5-phosphate [RHEA:21540]
Step 4 of 5: indole-3-glycerol-phosphate synthase (EC 4.1.1.48). Genes: trpC (DN820_12400, A0A5R9QD65)
  1-(2-carboxyphenylamino)-1-deoxy-D-ribulose 5-phosphate + H(+) = (1S,2R)-1-C-(indol-3-yl)glycerol 3-phosphate + CO2 + H2O [RHEA:23476]
Step 5 of 5: tryptophan synthase (EC 4.2.1.20). Genes: trpB (DN820_20075, A0A5R9Q9F4), trpA (DN820_20080, A0A5R9QA65), trpA (DN820_16580, A0A5R9QBE6)
  (1S,2R)-1-C-(indol-3-yl)glycerol 3-phosphate + L-serine = D-glyceraldehyde 3-phosphate + L-tryptophan + H2O [RHEA:10532]
